IMP biosynthesis via de novo pathway in Lacrimispora algidixylanolytica

Class: Purine metabolism. Proteins placed by automatic annotation (unreviewed entries).

Sub-pathway: N(1)-(5-phospho-D-ribosyl)glycinamide from 5-phospho-alpha-D-ribose 1-diphosphate
Step 1 of 2: amidophosphoribosyltransferase (EC 2.4.2.14). Genes: purF (BET01_08345, A0A419SVV3)
  5-phospho-beta-D-ribosylamine + L-glutamate + diphosphate = 5-phospho-alpha-D-ribose 1-diphosphate + L-glutamine + H2O [RHEA:14905]
Step 2 of 2: phosphoribosylamine--glycine ligase (EC 6.3.4.13). Genes: purD (BET01_08520, A0A419SVY9)
  5-phospho-beta-D-ribosylamine + glycine + ATP = N(1)-(5-phospho-beta-D-ribosyl)glycinamide + ADP + phosphate + H(+) [RHEA:17453]

Sub-pathway: N(2)-formyl-N(1)-(5-phospho-D-ribosyl)glycinamide from N(1)-(5-phospho-D-ribosyl)glycinamide (10-formyl THF route)
Step 1 of 1: phosphoribosylglycinamide formyltransferase 1 (EC 2.1.2.2). Genes: purN (BET01_08515, A0A419SVX6)
  N(1)-(5-phospho-beta-D-ribosyl)glycinamide + (6R)-10-formyltetrahydrofolate = N(2)-formyl-N(1)-(5-phospho-beta-D-ribosyl)glycinamide + (6S)-5,6,7,8-tetrahydrofolate + H(+) [RHEA:15053]

Sub-pathway: 5-amino-1-(5-phospho-D-ribosyl)imidazole from N(2)-formyl-N(1)-(5-phospho-D-ribosyl)glycinamide
Step 2 of 2: phosphoribosylformylglycinamidine cyclo-ligase (EC 6.3.3.1). Genes: purM (BET01_08510, A0A419SVY1)
  2-formamido-N(1)-(5-O-phospho-beta-D-ribosyl)acetamidine + ATP = 5-amino-1-(5-phospho-beta-D-ribosyl)imidazole + ADP + phosphate + H(+) [RHEA:23032]

Sub-pathway: 5-amino-1-(5-phospho-D-ribosyl)imidazole-4-carboxylate from 5-amino-1-(5-phospho-D-ribosyl)imidazole (N5-CAIR route)
Step 2 of 2: 5-(carboxyamino)imidazole ribonucleotide mutase (EC 5.4.99.18). Genes: purE (BET01_08505, A0A419SVW5)
  5-carboxyamino-1-(5-phospho-D-ribosyl)imidazole + H(+) = 5-amino-1-(5-phospho-D-ribosyl)imidazole-4-carboxylate [RHEA:13193]

Sub-pathway: 5-amino-1-(5-phospho-D-ribosyl)imidazole-4-carboxamide from 5-amino-1-(5-phospho-D-ribosyl)imidazole-4-carboxylate
Step 1 of 2: phosphoribosylaminoimidazolesuccinocarboxamide synthase (EC 6.3.2.6). Genes: purC (BET01_08340, A0A419SVU5)
  5-amino-1-(5-phospho-D-ribosyl)imidazole-4-carboxylate + L-aspartate + ATP = (2S)-2-[5-amino-1-(5-phospho-beta-D-ribosyl)imidazole-4-carboxamido]succinate + ADP + phosphate + 2 H(+) [RHEA:22628]
Step 2 of 2: adenylosuccinate lyase (EC 4.3.2.2). Genes: BET01_08350 (A0A419SVW2)
  N(6)-(1,2-dicarboxyethyl)-AMP = fumarate + AMP [RHEA:16853]
  (2S)-2-[5-amino-1-(5-phospho-beta-D-ribosyl)imidazole-4-carboxamido]succinate = 5-amino-1-(5-phospho-beta-D-ribosyl)imidazole-4-carboxamide + fumarate [RHEA:23920]
